Steroid biosynthesis - Staphylococcus xylosus SMQ-121
KEGG pathway sxl00100
Organism: Staphylococcus xylosus SMQ-121 (Prokaryotes > Bacteria > Bacilli > Staphylococcus)
The steps and any description are KEGG's general ones. This genome's genes are matched to them by orthology.
Class: Metabolism > Lipid metabolism

[Reactions]
- trans,trans-Farnesyl diphosphate => Presqualene diphosphate. 2 trans,trans-Farnesyl diphosphate <=> Diphosphate + Presqualene diphosphate (R00702, EC 2.5.1.21). Catalysed by farnesyl-diphosphate farnesyltransferase: SXYLSMQ121_1141.
- Presqualene diphosphate => Squalene. Presqualene diphosphate + NADPH + H+ <=> Diphosphate + Squalene + NADP+ (R02872, EC 2.5.1.21). Catalysed by farnesyl-diphosphate farnesyltransferase: SXYLSMQ121_1141.
